AGORA2 Bifidobacterium animalis ERR2221337: Transport, extracellular
Organism: Bifidobacterium animalis ERR2221337
117 reactions and 57 genes.

1. 4-aminobenzoic acid transport via proton symport
   4-Aminobenzoate [extracellular space] + H+ [extracellular space] -> 4-Aminobenzoate [cytosol] + H+ [cytosol]

2. Acetaldehyde Reversible Transport
   Acetaldehyde [extracellular space] <-> Acetaldehyde [cytosol]

3. acetate transporter
   Acetate [extracellular space] <-> Acetate [cytosol]

4. L-alanyl-L-aspartate transport via ABC system
   L-alanyl-L-aspartate [extracellular space] + ATP [cytosol] + H2O [cytosol] -> ADP [cytosol] + L-alanyl-L-aspartate [cytosol] + H+ [cytosol] + phosphate [cytosol]
   Genes: ERR2221337.contigs.RAST.CDS.369 or (ERR2221337.contigs.RAST.CDS.462 or ERR2221337.contigs.RAST.CDS.319)

5. L-alanyl-L-glutamine transport via ABC system
   L-alanyl-L-glutamine [extracellular space] + ATP [cytosol] + H2O [cytosol] -> ADP [cytosol] + L-alanyl-L-glutamine [cytosol] + H+ [cytosol] + phosphate [cytosol]
   Genes: ERR2221337.contigs.RAST.CDS.369 or (ERR2221337.contigs.RAST.CDS.319 or ERR2221337.contigs.RAST.CDS.462)

6. L-alanyl-L-glutamate transport via ABC system
   L-alanyl-L-glutamate [extracellular space] + ATP [cytosol] + H2O [cytosol] -> ADP [cytosol] + L-alanyl-L-glutamate [cytosol] + H+ [cytosol] + phosphate [cytosol]
   Genes: ERR2221337.contigs.RAST.CDS.369 or (ERR2221337.contigs.RAST.CDS.462 or ERR2221337.contigs.RAST.CDS.319)

7. L-alanylglycine transport via ABC system
   L-alanylglycine [extracellular space] + ATP [cytosol] + H2O [cytosol] -> ADP [cytosol] + L-alanylglycine [cytosol] + H+ [cytosol] + phosphate [cytosol]
   Genes: ERR2221337.contigs.RAST.CDS.369 or (ERR2221337.contigs.RAST.CDS.319 or ERR2221337.contigs.RAST.CDS.462)

8. L-alanyl-L-histidine transport via ABC system
   L-alanyl-L-histidine [extracellular space] + ATP [cytosol] + H2O [cytosol] -> ADP [cytosol] + L-alanyl-L-histidine [cytosol] + H+ [cytosol] + phosphate [cytosol]
   Genes: ERR2221337.contigs.RAST.CDS.369 or (ERR2221337.contigs.RAST.CDS.319 or ERR2221337.contigs.RAST.CDS.462)

9. L-alanyl-L-leucine transport via ABC system
   L-alanyl-L-leucine [extracellular space] + ATP [cytosol] + H2O [cytosol] -> ADP [cytosol] + L-alanyl-L-leucine [cytosol] + H+ [cytosol] + phosphate [cytosol]
   Genes: ERR2221337.contigs.RAST.CDS.369 or (ERR2221337.contigs.RAST.CDS.319 or ERR2221337.contigs.RAST.CDS.462)

10. L-alanyl-L-threonine transport via ABC system
   L-alanyl-L-threonine [extracellular space] + ATP [cytosol] + H2O [cytosol] -> ADP [cytosol] + L-alanyl-L-threonine [cytosol] + H+ [cytosol] + phosphate [cytosol]
   Genes: ERR2221337.contigs.RAST.CDS.369 or (ERR2221337.contigs.RAST.CDS.462 or ERR2221337.contigs.RAST.CDS.319)

11. L-arabinose transport via ABC system, EC 3.6.3.17
   L-arabinose [extracellular space] + ATP [cytosol] + H2O [cytosol] -> ADP [cytosol] + L-arabinose [cytosol] + H+ [cytosol] + phosphate [cytosol]
   Genes: ((ERR2221337.contigs.RAST.CDS.116 or ERR2221337.contigs.RAST.CDS.221 or ERR2221337.contigs.RAST.CDS.4) and (ERR2221337.contigs.RAST.CDS.20 or ERR2221337.contigs.RAST.CDS.220) and ERR2221337.contigs.RAST.CDS.219) or ERR2221337.contigs.RAST.CDS.36

12. L-asparagine reversible transport via proton symport
   L-asparagine [extracellular space] + H+ [extracellular space] <-> L-asparagine [cytosol] + H+ [cytosol]

13. Bile acid transport, cholate
   Cholate [extracellular space] + H+ [extracellular space] <-> Cholate [cytosol] + H+ [cytosol]

14. Bile acid transport, chenodeoxycholate
   chenodeoxycholate [extracellular space] + H+ [extracellular space] <-> chenodeoxycholate [cytosol] + H+ [cytosol]

15. Biotin transport via ABC system
   ATP [cytosol] + Biotin [extracellular space] + H2O [cytosol] -> ADP [cytosol] + Biotin [cytosol] + H+ [cytosol] + phosphate [cytosol]
   Genes: ERR2221337.contigs.RAST.CDS.849

16. butanesulfonate transport via ABC system
   ATP [cytosol] + butanesulfonate [extracellular space] + H2O [cytosol] -> ADP [cytosol] + butanesulfonate [cytosol] + H+ [cytosol] + phosphate [cytosol]
   Genes: ERR2221337.contigs.RAST.CDS.1157 and ERR2221337.contigs.RAST.CDS.1155 and ERR2221337.contigs.RAST.CDS.1156

17. Calcium transport via proton antiport, irreversible
   calcium(2+) [extracellular space] + H+ [cytosol] -> calcium(2+) [cytosol] + H+ [extracellular space]

18. cadmium transport out via ABC system, EC 3.6.3.3, 3.6.3.46
   ATP [cytosol] + Cadmium [cytosol] + H2O [cytosol] -> ADP [cytosol] + Cadmium [extracellular space] + H+ [cytosol] + phosphate [cytosol]
   Genes: ERR2221337.contigs.RAST.CDS.181 or ERR2221337.contigs.RAST.CDS.1128

19. cadmium transport out via antiport, reversible
   Cadmium [cytosol] + H+ [extracellular space] + potassium [extracellular space] <-> Cadmium [extracellular space] + H+ [cytosol] + potassium [cytosol]
   Genes: ERR2221337.contigs.RAST.CDS.390

20. potassium transport via uniport reversible (facilitated diffusion)
   potassium [extracellular space] <-> potassium [cytosol]

21. potassium proton antiporter irreversible
   H+ [extracellular space] + potassium [cytosol] -> H+ [cytosol] + potassium [extracellular space]
   Genes: ERR2221337.contigs.RAST.CDS.1434 or ERR2221337.contigs.RAST.CDS.1433

22. Zinc transport out via antiport
   H+ [extracellular space] + potassium [extracellular space] + Zinc [cytosol] <-> H+ [cytosol] + potassium [cytosol] + Zinc [extracellular space]
   Genes: ERR2221337.contigs.RAST.CDS.390

23. zinc transport via ABC system, EC 3.6.3.5
   ATP [cytosol] + H2O [cytosol] + Zinc [extracellular space] -> ADP [cytosol] + H+ [cytosol] + phosphate [cytosol] + Zinc [cytosol]
   Genes: (ERR2221337.contigs.RAST.CDS.887 or ERR2221337.contigs.RAST.CDS.1186) and ERR2221337.contigs.RAST.CDS.1184 and ERR2221337.contigs.RAST.CDS.1183

24. L-cysteinylglycine transport via ABC system
   ATP [cytosol] + L-cysteinylglycine [extracellular space] + H2O [cytosol] -> ADP [cytosol] + L-cysteinylglycine [cytosol] + H+ [cytosol] + phosphate [cytosol]
   Genes: ERR2221337.contigs.RAST.CDS.369 or (ERR2221337.contigs.RAST.CDS.462 or ERR2221337.contigs.RAST.CDS.319)

25. CO2 Transporter via Diffusion
   CO2 [extracellular space] <-> CO2 [cytosol]

26. cobalt transport in/out via permease (no H+)
   Co2+ [cytosol] <-> Co2+ [extracellular space]
   Genes: ERR2221337.contigs.RAST.CDS.1418

27. M-diaminopimelic acid ABC transport
   meso-2,6-Diaminoheptanedioate [extracellular space] + ATP [cytosol] + H2O [cytosol] -> meso-2,6-Diaminoheptanedioate [cytosol] + ADP [cytosol] + H+ [cytosol] + phosphate [cytosol]

28. Deoxycholate exporter
   deoxycholic acid [cytosol] + H+ [cytosol] <-> deoxycholic acid [extracellular space] + H+ [extracellular space]

29. Dextrin uptake via ABC transporter
   ATP [cytosol] + Dextrin [extracellular space] + H2O [cytosol] -> ADP [cytosol] + Dextrin [cytosol] + H+ [cytosol] + phosphate [cytosol]

30. ethanesulfonate transport via ABC system
   ATP [cytosol] + ethanesulfonate [extracellular space] + H2O [cytosol] -> ADP [cytosol] + ethanesulfonate [cytosol] + H+ [cytosol] + phosphate [cytosol]
   Genes: ERR2221337.contigs.RAST.CDS.1157 and ERR2221337.contigs.RAST.CDS.1156 and ERR2221337.contigs.RAST.CDS.1155

31. ethanol reversible transport via proton symport
   Ethanol [extracellular space] + H+ [extracellular space] <-> Ethanol [cytosol] + H+ [cytosol]

32. iron (II) transport via ABC system
   ATP [cytosol] + Fe2+ [extracellular space] + H2O [cytosol] -> ADP [cytosol] + Fe2+ [cytosol] + H+ [cytosol] + phosphate [cytosol]
   Genes: ERR2221337.contigs.RAST.CDS.1138

33. iron (III) transport via ABC system, EC 3.6.3.30
   ATP [cytosol] + Fe3+ [extracellular space] + H2O [cytosol] -> ADP [cytosol] + Fe3+ [cytosol] + H+ [cytosol] + phosphate [cytosol]

34. formate transport via diffusion
   Formate [extracellular space] <-> Formate [cytosol]

35. fumarate irreversible transport via symport
   Fumarate [extracellular space] + H+ [extracellular space] -> Fumarate [cytosol] + H+ [cytosol]

36. galactosamine transport (proton symport)
   D-Galactosamine [extracellular space] + H+ [extracellular space] <-> D-Galactosamine [cytosol] + H+ [cytosol]

37. D-glucose transport via ABC system, EC 3.6.3.17
   ATP [cytosol] + D-glucose [extracellular space] + H2O [cytosol] -> ADP [cytosol] + D-glucose [cytosol] + H+ [cytosol] + phosphate [cytosol]
   Genes: (ERR2221337.contigs.RAST.CDS.116 or ERR2221337.contigs.RAST.CDS.4 or ERR2221337.contigs.RAST.CDS.221) and (ERR2221337.contigs.RAST.CDS.20 or ERR2221337.contigs.RAST.CDS.220) and ERR2221337.contigs.RAST.CDS.219

38. Glycyl-L-asparagine transport via ABC system
   ATP [cytosol] + Glycyl-L-asparagine [extracellular space] + H2O [cytosol] -> ADP [cytosol] + Glycyl-L-asparagine [cytosol] + H+ [cytosol] + phosphate [cytosol]
   Genes: ERR2221337.contigs.RAST.CDS.369 or (ERR2221337.contigs.RAST.CDS.319 or ERR2221337.contigs.RAST.CDS.462)

39. Glycyl-L-aspartate transport via ABC system
   ATP [cytosol] + Glycyl-L-aspartate [extracellular space] + H2O [cytosol] -> ADP [cytosol] + Glycyl-L-aspartate [cytosol] + H+ [cytosol] + phosphate [cytosol]
   Genes: ERR2221337.contigs.RAST.CDS.369 or (ERR2221337.contigs.RAST.CDS.319 or ERR2221337.contigs.RAST.CDS.462)

40. Gly-Cys ABC transporter
   ATP [cytosol] + Gly-Cys [extracellular space] + H2O [cytosol] -> ADP [cytosol] + Gly-Cys [cytosol] + H+ [cytosol] + phosphate [cytosol]
   Genes: ERR2221337.contigs.RAST.CDS.369 or (ERR2221337.contigs.RAST.CDS.462 or ERR2221337.contigs.RAST.CDS.319)

41. Glycerol Transport via Channel
   Glycerol [cytosol] <-> Glycerol [extracellular space]
   Genes: ERR2221337.contigs.RAST.CDS.193

42. Glycyl-L-glutamine transport via ABC system
   ATP [cytosol] + Glycyl-L-glutamine [extracellular space] + H2O [cytosol] -> ADP [cytosol] + Glycyl-L-glutamine [cytosol] + H+ [cytosol] + phosphate [cytosol]
   Genes: ERR2221337.contigs.RAST.CDS.369 or (ERR2221337.contigs.RAST.CDS.319 or ERR2221337.contigs.RAST.CDS.462)

43. Glycyl-L-glutamate transport via ABC system
   ATP [cytosol] + Glycyl-L-glutamate [extracellular space] + H2O [cytosol] -> ADP [cytosol] + Glycyl-L-glutamate [cytosol] + H+ [cytosol] + phosphate [cytosol]
   Genes: ERR2221337.contigs.RAST.CDS.369 or (ERR2221337.contigs.RAST.CDS.319 or ERR2221337.contigs.RAST.CDS.462)

44. Transport of Glycylleucine by the Apical Pept1 Amino Acid Transporters
   Glycylleucine [extracellular space] + H+ [extracellular space] -> Glycylleucine [cytosol] + H+ [cytosol]
   Genes: ERR2221337.contigs.RAST.CDS.369 or (ERR2221337.contigs.RAST.CDS.462 or ERR2221337.contigs.RAST.CDS.319)

45. Glycyl-L-methionine transport via ABC system
   ATP [cytosol] + Glycyl-L-methionine [extracellular space] + H2O [cytosol] -> ADP [cytosol] + Glycyl-L-methionine [cytosol] + H+ [cytosol] + phosphate [cytosol]
   Genes: ERR2221337.contigs.RAST.CDS.369 or (ERR2221337.contigs.RAST.CDS.462 or ERR2221337.contigs.RAST.CDS.319)

46. Glycyl-L-phenylalanine transport via ABC system
   ATP [cytosol] + Glycylphenylalanine [extracellular space] + H2O [cytosol] -> ADP [cytosol] + Glycylphenylalanine [cytosol] + H+ [cytosol] + phosphate [cytosol]
   Genes: ERR2221337.contigs.RAST.CDS.369 or (ERR2221337.contigs.RAST.CDS.462 or ERR2221337.contigs.RAST.CDS.319)

47. Glycyl-L-proline transport via ABC system
   ATP [cytosol] + Glycylproline [extracellular space] + H2O [cytosol] -> ADP [cytosol] + Glycylproline [cytosol] + H+ [cytosol] + phosphate [cytosol]
   Genes: ERR2221337.contigs.RAST.CDS.369 or (ERR2221337.contigs.RAST.CDS.462 or ERR2221337.contigs.RAST.CDS.319)

48. Glycyl-L-tyrosine transport via ABC system
   ATP [cytosol] + Glycyl-L-tyrosine [extracellular space] + H2O [cytosol] -> ADP [cytosol] + Glycyl-L-tyrosine [cytosol] + H+ [cytosol] + phosphate [cytosol]
   Genes: ERR2221337.contigs.RAST.CDS.369 or (ERR2221337.contigs.RAST.CDS.319 or ERR2221337.contigs.RAST.CDS.462)

49. H2O Transport via Diffusion
   H2O [extracellular space] <-> H2O [cytosol]

50. Heme transport via ABC system, EC 3.6.3.41
   ATP [cytosol] + H2O [cytosol] + Protoheme [extracellular space] -> ADP [cytosol] + H+ [cytosol] + Protoheme [cytosol] + phosphate [cytosol]

51. hexanesulfonate transport via ABC system
   ATP [cytosol] + H2O [cytosol] + hexanesulfonate [extracellular space] -> ADP [cytosol] + H+ [cytosol] + hexanesulfonate [cytosol] + phosphate [cytosol]
   Genes: ERR2221337.contigs.RAST.CDS.1155 and ERR2221337.contigs.RAST.CDS.1156 and ERR2221337.contigs.RAST.CDS.1157

52. Mercury (Hg+2) ABC transporter
   ATP [cytosol] + H2O [cytosol] + Hg2+ [cytosol] -> ADP [cytosol] + H+ [cytosol] + Hg2+ [extracellular space] + phosphate [cytosol]
   Genes: ERR2221337.contigs.RAST.CDS.181 or ERR2221337.contigs.RAST.CDS.1128

53. L-histidine reversible transport via proton symport
   H+ [extracellular space] + L-histidine [extracellular space] <-> H+ [cytosol] + L-histidine [cytosol]

54. Hypoxanthine Transport
   Hypoxanthine [extracellular space] <-> Hypoxanthine [cytosol]
   Genes: ERR2221337.contigs.RAST.CDS.886

55. L-isoleucine transport via ABC system
   ATP [cytosol] + H2O [cytosol] + L-isoleucine [extracellular space] -> ADP [cytosol] + H+ [cytosol] + L-isoleucine [cytosol] + phosphate [cytosol]
   Genes: ERR2221337.contigs.RAST.CDS.704 or (ERR2221337.contigs.RAST.CDS.658 or ERR2221337.contigs.RAST.CDS.703 or ERR2221337.contigs.RAST.CDS.699) or ERR2221337.contigs.RAST.CDS.706 or ERR2221337.contigs.RAST.CDS.705 or ERR2221337.contigs.RAST.CDS.707

56. L-isoleucine reversible transport via proton symport
   H+ [extracellular space] + L-isoleucine [extracellular space] <-> H+ [cytosol] + L-isoleucine [cytosol]
   Genes: ERR2221337.contigs.RAST.CDS.1130

57. isethionate transport via ABC system
   ATP [cytosol] + H2O [cytosol] + Isethionic acid [extracellular space] -> ADP [cytosol] + H+ [cytosol] + Isethionic acid [cytosol] + phosphate [cytosol]
   Genes: ERR2221337.contigs.RAST.CDS.1155 and ERR2221337.contigs.RAST.CDS.1156 and ERR2221337.contigs.RAST.CDS.1157

58. Lithocholate exporter
   lithocholate [cytosol] + H+ [cytosol] <-> lithocholate [extracellular space] + H+ [extracellular space]

59. lactose transport via ABC system (import)
   ATP [cytosol] + H2O [cytosol] + Lactose [extracellular space] -> ADP [cytosol] + H+ [cytosol] + Lactose [cytosol] + phosphate [cytosol]

60. L-cysteate transport via ABC system
   L-cysteate(1-) [extracellular space] + ATP [cytosol] + H2O [cytosol] -> L-cysteate(1-) [cytosol] + ADP [cytosol] + H+ [cytosol] + phosphate [cytosol]
   Genes: ERR2221337.contigs.RAST.CDS.1157 and ERR2221337.contigs.RAST.CDS.1155 and ERR2221337.contigs.RAST.CDS.1156

61. L-leucine transport via ABC system
   ATP [cytosol] + H2O [cytosol] + L-leucine [extracellular space] -> ADP [cytosol] + H+ [cytosol] + L-leucine [cytosol] + phosphate [cytosol]
   Genes: ERR2221337.contigs.RAST.CDS.704 or (ERR2221337.contigs.RAST.CDS.658 or ERR2221337.contigs.RAST.CDS.703 or ERR2221337.contigs.RAST.CDS.699) or ERR2221337.contigs.RAST.CDS.706 or ERR2221337.contigs.RAST.CDS.705 or ERR2221337.contigs.RAST.CDS.707

62. L-leucine reversible transport via proton symport
   H+ [extracellular space] + L-leucine [extracellular space] <-> H+ [cytosol] + L-leucine [cytosol]
   Genes: ERR2221337.contigs.RAST.CDS.1130

63. L-Lactate Reversible Transport via Proton Symport
   H+ [extracellular space] + L-lactate [extracellular space] <-> H+ [cytosol] + L-lactate [cytosol]

64. maltohexaose transport via ABC system
   ATP [cytosol] + H2O [cytosol] + Maltohexaose [extracellular space] -> ADP [cytosol] + H+ [cytosol] + Maltohexaose [cytosol] + phosphate [cytosol]
   Genes: ERR2221337.contigs.RAST.CDS.106 or ERR2221337.contigs.RAST.CDS.105 or ERR2221337.contigs.RAST.CDS.232 or (ERR2221337.contigs.RAST.CDS.107 or ERR2221337.contigs.RAST.CDS.21)

65. Maltotriose transport via ABC system, EC 3.6.3
   ATP [cytosol] + H2O [cytosol] + maltotriose [extracellular space] -> ADP [cytosol] + H+ [cytosol] + maltotriose [cytosol] + phosphate [cytosol]
   Genes: ERR2221337.contigs.RAST.CDS.105 and ERR2221337.contigs.RAST.CDS.106 and ERR2221337.contigs.RAST.CDS.232 and (ERR2221337.contigs.RAST.CDS.107 or ERR2221337.contigs.RAST.CDS.21)

66. maltose transport via ABC system, EC 3.6.3.19
   ATP [cytosol] + H2O [cytosol] + Maltose [extracellular space] -> ADP [cytosol] + H+ [cytosol] + Maltose [cytosol] + phosphate [cytosol]
   Genes: ERR2221337.contigs.RAST.CDS.232 or ((ERR2221337.contigs.RAST.CDS.221 or ERR2221337.contigs.RAST.CDS.4 or ERR2221337.contigs.RAST.CDS.116) and (ERR2221337.contigs.RAST.CDS.220 or ERR2221337.contigs.RAST.CDS.20) and ERR2221337.contigs.RAST.CDS.219) or ((ERR2221337.contigs.RAST.CDS.21 or ERR2221337.contigs.RAST.CDS.107) and ERR2221337.contigs.RAST.CDS.105 and ERR2221337.contigs.RAST.CDS.106)

67. mannotriose transport via ABC transporter
   ATP [cytosol] + H2O [cytosol] + mannotriose (beta-1,4) [extracellular space] -> ADP [cytosol] + H+ [cytosol] + mannotriose (beta-1,4) [cytosol] + phosphate [cytosol]

68. melibiose transport via ABC system (import)
   ATP [cytosol] + H2O [cytosol] + Melibiose [extracellular space] -> ADP [cytosol] + H+ [cytosol] + Melibiose [cytosol] + phosphate [cytosol]

69. L-methionyl-L-alanine transport via ABC system
   ATP [cytosol] + H2O [cytosol] + L-methionyl-L-alanine [extracellular space] -> ADP [cytosol] + H+ [cytosol] + L-methionyl-L-alanine [cytosol] + phosphate [cytosol]
   Genes: ERR2221337.contigs.RAST.CDS.369 or (ERR2221337.contigs.RAST.CDS.462 or ERR2221337.contigs.RAST.CDS.319)

70. D-methionine transport via ABC system
   ATP [cytosol] + H2O [cytosol] + D-Methionine [extracellular space] -> ADP [cytosol] + H+ [cytosol] + D-Methionine [cytosol] + phosphate [cytosol]
   Genes: (ERR2221337.contigs.RAST.CDS.451 or ERR2221337.contigs.RAST.CDS.1089) and (ERR2221337.contigs.RAST.CDS.453 or ERR2221337.contigs.RAST.CDS.1087) and unknown gene

71. L-methionine S-oxide transport via ABC system
   ATP [cytosol] + H2O [cytosol] + L-Methionine Sulfoxide [extracellular space] -> ADP [cytosol] + H+ [cytosol] + L-Methionine Sulfoxide [cytosol] + phosphate [cytosol]
   Genes: (ERR2221337.contigs.RAST.CDS.453 or ERR2221337.contigs.RAST.CDS.1087) and (ERR2221337.contigs.RAST.CDS.1089 or ERR2221337.contigs.RAST.CDS.451) and unknown gene

72. L-methionine R-oxide transport via ABC system
   ATP [cytosol] + H2O [cytosol] + L-methionine-R-sulfoxide [extracellular space] -> ADP [cytosol] + H+ [cytosol] + L-methionine-R-sulfoxide [cytosol] + phosphate [cytosol]
   Genes: unknown gene and (ERR2221337.contigs.RAST.CDS.453 or ERR2221337.contigs.RAST.CDS.1087) and (ERR2221337.contigs.RAST.CDS.1089 or ERR2221337.contigs.RAST.CDS.451)

73. L-methionine transport via ABC system
   ATP [cytosol] + H2O [cytosol] + L-methionine [extracellular space] -> ADP [cytosol] + H+ [cytosol] + L-methionine [cytosol] + phosphate [cytosol]
   Genes: unknown gene and (ERR2221337.contigs.RAST.CDS.1089 or ERR2221337.contigs.RAST.CDS.451) and (ERR2221337.contigs.RAST.CDS.453 or ERR2221337.contigs.RAST.CDS.1087)

74. Menaquinone secretion (menaquinone 7)
   Menaquinone 7 [extracellular space] -> Menaquinone 7 [cytosol]

75. manganese transport in via proton symport
   H+ [extracellular space] + Mn2+ [extracellular space] -> H+ [cytosol] + Mn2+ [cytosol]
   Genes: ERR2221337.contigs.RAST.CDS.575

76. MOPS transport via ABC system
   ATP [cytosol] + H2O [cytosol] + 3-(n-Morpholino)Propanesulfonic Acid [extracellular space] -> ADP [cytosol] + H+ [cytosol] + 3-(n-Morpholino)Propanesulfonic Acid [cytosol] + phosphate [cytosol]
   Genes: ERR2221337.contigs.RAST.CDS.1157 and ERR2221337.contigs.RAST.CDS.1156 and ERR2221337.contigs.RAST.CDS.1155

77. methanesulfonate transport via ABC system (periplasm)
   ATP [cytosol] + H2O [cytosol] + methanesulfonate [extracellular space] -> ADP [cytosol] + H+ [cytosol] + methanesulfonate [cytosol] + phosphate [cytosol]
   Genes: ERR2221337.contigs.RAST.CDS.1155 and ERR2221337.contigs.RAST.CDS.1156 and ERR2221337.contigs.RAST.CDS.1157

78. Transport of Thf, Extracellular
   5-Methyltetrahydrofolate [cytosol] -> 5-Methyltetrahydrofolate [extracellular space]

79. Nicotinic acid transport by proton symport reversible
   H+ [cytosol] + Nicotinate [cytosol] <-> H+ [extracellular space] + Nicotinate [extracellular space]

80. Sodium Proton Antiporter (H:Na Is 1:1)
   H+ [extracellular space] + Sodium [cytosol] <-> H+ [cytosol] + Sodium [extracellular space]
   Genes: ERR2221337.contigs.RAST.CDS.1102 or ERR2221337.contigs.RAST.CDS.225 or (unknown gene and ERR2221337.contigs.RAST.CDS.225)

81. Transport of Ammonium ion, EC 3.2.1.18
   Ammonium [extracellular space] <-> Ammonium [cytosol]

82. O2 transport in via diffusion
   O2 [extracellular space] -> O2 [cytosol]

83. Octadecanoate transport via proton symport
   H+ [extracellular space] + octadecanoate (n-C18:0) [extracellular space] -> H+ [cytosol] + octadecanoate (n-C18:0) [cytosol]

84. Lead (Pb+2) ABC transporter
   ATP [cytosol] + H2O [cytosol] + Lead [cytosol] -> ADP [cytosol] + H+ [cytosol] + Lead [extracellular space] + phosphate [cytosol]
   Genes: ERR2221337.contigs.RAST.CDS.181 or ERR2221337.contigs.RAST.CDS.1128

85. L-phenylalanine reversible transport via proton symport
   H+ [extracellular space] + L-phenylalanine [extracellular space] <-> H+ [cytosol] + L-phenylalanine [cytosol]
   Genes: unknown gene and ERR2221337.contigs.RAST.CDS.675

86. phosphate transport via ABC system, EC 3.6.3.27
   ATP [cytosol] + H2O [cytosol] + phosphate [extracellular space] -> ADP [cytosol] + H+ [cytosol] + 2 phosphate [cytosol]
   Genes: ERR2221337.contigs.RAST.CDS.884 and ERR2221337.contigs.RAST.CDS.882 and ERR2221337.contigs.RAST.CDS.885 and ERR2221337.contigs.RAST.CDS.883

87. Pantothenate transport via ECF transporter
   ATP [cytosol] + H2O [cytosol] + (R)-Pantothenate [extracellular space] -> ADP [cytosol] + H+ [cytosol] + phosphate [cytosol] + (R)-Pantothenate [cytosol]

88. raffinose transport via ABC system (import)
   ATP [cytosol] + H2O [cytosol] + Raffinose [extracellular space] -> ADP [cytosol] + H+ [cytosol] + phosphate [cytosol] + Raffinose [cytosol]

89. riboflavin transport in via proton symport reversible
   H+ [extracellular space] + Riboflavin [extracellular space] <-> H+ [cytosol] + Riboflavin [cytosol]
   Genes: ERR2221337.contigs.RAST.CDS.1476

90. D-ribose transport via ABC system, EC 3.6.3.17
   ATP [cytosol] + H2O [cytosol] + D-ribose [extracellular space] -> ADP [cytosol] + H+ [cytosol] + phosphate [cytosol] + D-ribose [cytosol]

91. L-serine reversible transport via proton symport
   H+ [extracellular space] + L-serine [extracellular space] <-> H+ [cytosol] + L-serine [cytosol]

92. Siroheme transport via ABC system
   ATP [cytosol] + H2O [cytosol] + Siroheme [extracellular space] -> ADP [cytosol] + H+ [cytosol] + phosphate [cytosol] + Siroheme [cytosol]

93. sulfate transport in via proton symport
   H+ [extracellular space] + sulfate [extracellular space] <-> H+ [cytosol] + sulfate [cytosol]

94. spermidine transport via ABC system, EC 3.6.3.31
   ATP [cytosol] + H2O [cytosol] + Spermidine [extracellular space] -> ADP [cytosol] + H+ [cytosol] + phosphate [cytosol] + Spermidine [cytosol]

95. stachyose transport via ABC system (import)
   ATP [cytosol] + H2O [cytosol] + Stachyose [extracellular space] -> ADP [cytosol] + H+ [cytosol] + phosphate [cytosol] + Stachyose [cytosol]

96. succinate transport via proton symport
   H+ [extracellular space] + Succinate [extracellular space] <-> H+ [cytosol] + Succinate [cytosol]

97. sucrose transport in via proton symport
   H+ [extracellular space] + Sucrose [extracellular space] -> H+ [cytosol] + Sucrose [cytosol]

98. sulfoacetate transport via ABC system
   ATP [cytosol] + H2O [cytosol] + sulfoacetate [extracellular space] -> ADP [cytosol] + H+ [cytosol] + phosphate [cytosol] + sulfoacetate [cytosol]
   Genes: ERR2221337.contigs.RAST.CDS.1157 and ERR2221337.contigs.RAST.CDS.1156 and ERR2221337.contigs.RAST.CDS.1155

99. taurine transport via ABC system, EC 3.6.3.36
   ATP [cytosol] + H2O [cytosol] + Taurine [extracellular space] -> ADP [cytosol] + H+ [cytosol] + phosphate [cytosol] + Taurine [cytosol]
   Genes: ERR2221337.contigs.RAST.CDS.1157 and ERR2221337.contigs.RAST.CDS.1156 and ERR2221337.contigs.RAST.CDS.1155

100. Tetrahydrofolate secretion
   5,6,7,8-Tetrahydrofolate [cytosol] -> 5,6,7,8-Tetrahydrofolate [extracellular space]

101. Thiamine Transport in via Proton Antiport
   H+ [cytosol] + Thiamin [extracellular space] <-> H+ [extracellular space] + Thiamin [cytosol]

102. L-tryptophan reversible transport via proton symport
   H+ [extracellular space] + L-tryptophan [extracellular space] <-> H+ [cytosol] + L-tryptophan [cytosol]
   Genes: ERR2221337.contigs.RAST.CDS.675

103. L-tyrosine reversible transport via proton symport
   H+ [extracellular space] + L-tyrosine [extracellular space] <-> H+ [cytosol] + L-tyrosine [cytosol]
   Genes: ERR2221337.contigs.RAST.CDS.675

104. Urea Transport via Facilitate Diffusion
   Urea [extracellular space] <-> Urea [cytosol]

105. L-valine transport via ABC system
   ATP [cytosol] + H2O [cytosol] + L-valine [extracellular space] -> ADP [cytosol] + H+ [cytosol] + phosphate [cytosol] + L-valine [cytosol]
   Genes: ERR2221337.contigs.RAST.CDS.704 or (ERR2221337.contigs.RAST.CDS.699 or ERR2221337.contigs.RAST.CDS.703 or ERR2221337.contigs.RAST.CDS.658) or ERR2221337.contigs.RAST.CDS.706 or ERR2221337.contigs.RAST.CDS.705 or ERR2221337.contigs.RAST.CDS.707

106. L-valine reversible transport via proton symport
   H+ [extracellular space] + L-valine [extracellular space] <-> H+ [cytosol] + L-valine [cytosol]
   Genes: ERR2221337.contigs.RAST.CDS.1130

107. xanthine transport in via proton symport
   H+ [extracellular space] + Xanthine [extracellular space] <-> H+ [cytosol] + Xanthine [cytosol]
   Genes: ERR2221337.contigs.RAST.CDS.1228

108. D-xylose transport via ABC system
   ATP [cytosol] + H2O [cytosol] + aldehydo-D-xylose [extracellular space] -> ADP [cytosol] + H+ [cytosol] + phosphate [cytosol] + aldehydo-D-xylose [cytosol]

109. D-Xylose Reversible Transport
   aldehydo-D-xylose [extracellular space] <-> aldehydo-D-xylose [cytosol]
   Genes: ERR2221337.contigs.RAST.CDS.209

110. Y+Lat2 Utilized Transport
   L-arginine [extracellular space] + Ornithine [cytosol] <-> L-arginine [cytosol] + Ornithine [extracellular space]
   Genes: ERR2221337.contigs.RAST.CDS.459

111. Major Facilitator(MFS) TCDB:2.A.1.14.6
   Chloride [extracellular space] <-> Chloride [cytosol]
   Genes: ERR2221337.contigs.RAST.CDS.1097

112. Copper transport via ABC system, EC 3.6.3.4
   ATP [cytosol] + Cu2+ [extracellular space] + H2O [cytosol] -> ADP [cytosol] + Cu2+ [cytosol] + H+ [cytosol] + phosphate [cytosol]
   Genes: ERR2221337.contigs.RAST.CDS.1128 or ERR2221337.contigs.RAST.CDS.181

113. Copper export via ATPase, EC 3.6.3, 3.6.3.4
   ATP [cytosol] + Cu2+ [cytosol] + H2O [cytosol] -> ADP [cytosol] + Cu2+ [extracellular space] + H+ [cytosol] + phosphate [cytosol]
   Genes: ERR2221337.contigs.RAST.CDS.1128 or ERR2221337.contigs.RAST.CDS.181

114. Folate transport via ECF transporter
   ATP [cytosol] + Folate [extracellular space] + H2O [cytosol] -> ADP [cytosol] + Folate [cytosol] + H+ [cytosol] + phosphate [cytosol]

115. Folate secretion
   Folate [cytosol] -> Folate [extracellular space]

116. magnesium transport via ABC system, EC 3.6.3.2
   ATP [cytosol] + H2O [cytosol] + magnesium [extracellular space] -> ADP [cytosol] + H+ [cytosol] + magnesium [cytosol] + phosphate [cytosol]

117. magnesium transport in/out via permease (no H+)
   magnesium [cytosol] <-> magnesium [extracellular space]
   Genes: ERR2221337.contigs.RAST.CDS.1418

Genes: ERR2221337.contigs.RAST.CDS.369, ERR2221337.contigs.RAST.CDS.462, ERR2221337.contigs.RAST.CDS.319, ERR2221337.contigs.RAST.CDS.116, ERR2221337.contigs.RAST.CDS.221, ERR2221337.contigs.RAST.CDS.4, ERR2221337.contigs.RAST.CDS.20, ERR2221337.contigs.RAST.CDS.220, ERR2221337.contigs.RAST.CDS.219, ERR2221337.contigs.RAST.CDS.36, ERR2221337.contigs.RAST.CDS.849, ERR2221337.contigs.RAST.CDS.1157, ERR2221337.contigs.RAST.CDS.1155, ERR2221337.contigs.RAST.CDS.1156, ERR2221337.contigs.RAST.CDS.181, ERR2221337.contigs.RAST.CDS.1128, ERR2221337.contigs.RAST.CDS.390, ERR2221337.contigs.RAST.CDS.1418, ERR2221337.contigs.RAST.CDS.1138, ERR2221337.contigs.RAST.CDS.193, ERR2221337.contigs.RAST.CDS.886, ERR2221337.contigs.RAST.CDS.704, ERR2221337.contigs.RAST.CDS.658, ERR2221337.contigs.RAST.CDS.703, ERR2221337.contigs.RAST.CDS.699, ERR2221337.contigs.RAST.CDS.706, ERR2221337.contigs.RAST.CDS.705, ERR2221337.contigs.RAST.CDS.707, ERR2221337.contigs.RAST.CDS.1130, ERR2221337.contigs.RAST.CDS.1434, ERR2221337.contigs.RAST.CDS.1433, ERR2221337.contigs.RAST.CDS.106, ERR2221337.contigs.RAST.CDS.105, ERR2221337.contigs.RAST.CDS.232, ERR2221337.contigs.RAST.CDS.107, ERR2221337.contigs.RAST.CDS.21, ERR2221337.contigs.RAST.CDS.451, ERR2221337.contigs.RAST.CDS.1089, ERR2221337.contigs.RAST.CDS.453, ERR2221337.contigs.RAST.CDS.1087, ERR2221337.contigs.RAST.CDS.575, ERR2221337.contigs.RAST.CDS.1102, ERR2221337.contigs.RAST.CDS.225, ERR2221337.contigs.RAST.CDS.675, ERR2221337.contigs.RAST.CDS.884, ERR2221337.contigs.RAST.CDS.882, ERR2221337.contigs.RAST.CDS.885, ERR2221337.contigs.RAST.CDS.883, ERR2221337.contigs.RAST.CDS.1476, ERR2221337.contigs.RAST.CDS.1228, ERR2221337.contigs.RAST.CDS.209, ERR2221337.contigs.RAST.CDS.887, ERR2221337.contigs.RAST.CDS.1186, ERR2221337.contigs.RAST.CDS.1184, ERR2221337.contigs.RAST.CDS.1183, ERR2221337.contigs.RAST.CDS.459, ERR2221337.contigs.RAST.CDS.1097